(R)-mevalonate biosynthesis in Aspergillus homomorphus CBS 101889

Class: Metabolic intermediate biosynthesis. Proteins placed by automatic annotation (unreviewed entries).

Sub-pathway: (R)-mevalonate from acetyl-CoA
Step 3 of 3: hydroxymethylglutaryl-CoA reductase (NADPH) (EC 1.1.1.34). Genes: BO97DRAFT_401263 (A0A395HG04), BO97DRAFT_406239 (A0A395HWR4), BO97DRAFT_402916 (A0A395IED1)
  (R)-mevalonate + 2 NADP(+) + CoA = (3S)-3-hydroxy-3-methylglutaryl-CoA + 2 NADPH + 2 H(+) [RHEA:15989]
